Organism: Xenopus tropicalis

Receptors in cell-cell communication lists:
- scara5: listed by ConnectomeDB2025; inferred from the human pair; PMID 32907880

Ligand: ftmt